(R)-pantothenate biosynthesis in Veillonella criceti

Class: Cofactor biosynthesis. Proteins placed by automatic annotation (unreviewed entries).

Sub-pathway: (R)-pantoate from 3-methyl-2-oxobutanoate
Step 1 of 2: 3-methyl-2-oxobutanoate hydroxymethyltransferase (EC 2.1.2.11). Genes: panB (NCTC12020_01459, A0A380NMI1)
  (6R)-5,10-methylene-5,6,7,8-tetrahydrofolate + 3-methyl-2-oxobutanoate + H2O = 2-dehydropantoate + (6S)-5,6,7,8-tetrahydrofolate [RHEA:11824]

Sub-pathway: beta-alanine from L-aspartate
Step 1 of 1: aspartate 1-decarboxylase (EC 4.1.1.11). Genes: panD (NCTC12020_01837, A0A380NMI8)
  L-aspartate + H(+) = beta-alanine + CO2 [RHEA:19497]

Sub-pathway: (R)-pantothenate from (R)-pantoate and beta-alanine
Step 1 of 1: pantoate--beta-alanine ligase (AMP-forming) (EC 6.3.2.1). Genes: panC (NCTC12020_01838, A0A380NNJ9)
  (R)-pantoate + beta-alanine + ATP = (R)-pantothenate + AMP + diphosphate + H(+) [RHEA:10912]
